Drought escape (DE) via ABA-dependent pathway

Organism: Lathyrus sativus
Source: Plant Reactome R-LST-9928995

Inferred computationally, by protein orthology, from the curated rice pathway; names of forms and residue numbers follow that pathway's proteins.

Parent pathway: Mild drought

Steps (the source gives no order; links and order are inferred where one step's product is used by another):

1. Expression of bZIP23 (ABA-dependent)
Outputs: Homologues of OsAREB8
Compartment: nucleoplasm
Activators (+): ABA
Where:
  Homologues of OsAREB8 = any of gene-LATHSAT_LOCUS21260, gene-LATHSAT_LOCUS29595
  ABA = (+)-abscisate
Leads to: step 2

2. Expression of TOC1 (ABA-dependent)
Outputs: gene-LATHSAT_LOCUS16630
Compartment: nucleoplasm
Activators (+): Homologues of OsAREB8

3. Expression of Ehd2 (ABA-dependent)
Outputs: gene-LATHSAT_LOCUS24497
Compartment: nucleoplasm

Members (4): gene-LATHSAT_LOCUS16630, gene-LATHSAT_LOCUS21260, gene-LATHSAT_LOCUS24497, gene-LATHSAT_LOCUS29595